Peptidoglycan biosynthesis in Rhodovastum atsumiense

Class: Cell wall biogenesis. Proteins placed by automatic annotation (unreviewed entries).

Member: D-alanine--D-alanine ligase (EC 6.3.2.4). Genes: ddl (F1189_07960, A0A5M6IZ89), ddl (F1189_04010, A0A5M6J042)
  2 D-alanine + ATP = D-alanyl-D-alanine + ADP + phosphate + H(+) [RHEA:11224]
Member: UDP-N-acetylmuramate dehydrogenase (EC 1.3.1.98). Genes: murB (F1189_04005, A0A5M6J1W7)
  UDP-N-acetyl-alpha-D-muramate + NADP(+) = UDP-N-acetyl-3-O-(1-carboxyvinyl)-alpha-D-glucosamine + NADPH + H(+) [RHEA:12248]
Member: glutamate racemase (EC 5.1.1.3). Genes: murI (F1189_05420, A0A5M6IYS8)
  L-glutamate = D-glutamate [RHEA:12813]
Member: UDP-N-acetylmuramoyl-L-alanine--D-glutamate ligase (EC 6.3.2.9). Genes: murD (F1189_03985, A0A5M6J1T0)
  UDP-N-acetyl-alpha-D-muramoyl-L-alanine + D-glutamate + ATP = UDP-N-acetyl-alpha-D-muramoyl-L-alanyl-D-glutamate + ADP + phosphate + H(+) [RHEA:16429]
Member: UDP-N-acetylglucosamine 1-carboxyvinyltransferase (EC 2.5.1.7). Genes: murA (F1189_25095, A0A5M6ILV1), murA (F1189_01170, A0A5M6J2C2)
  phosphoenolpyruvate + UDP-N-acetyl-alpha-D-glucosamine = UDP-N-acetyl-3-O-(1-carboxyvinyl)-alpha-D-glucosamine + phosphate [RHEA:18681]
Member: UDP-N-acetylmuramate--L-alanine ligase (EC 6.3.2.8). Genes: murC (F1189_04000, A0A5M6J0H3)
  UDP-N-acetyl-alpha-D-muramate + L-alanine + ATP = UDP-N-acetyl-alpha-D-muramoyl-L-alanine + ADP + phosphate + H(+) [RHEA:23372]
Member: UDP-N-acetylmuramoyl-L-alanyl-D-glutamate--2,6-diaminopimelate ligase (EC 6.3.2.13). Genes: murE (F1189_03970, A0A5M6IZ27)
  UDP-N-acetyl-alpha-D-muramoyl-L-alanyl-D-glutamate + meso-2,6-diaminopimelate + ATP = UDP-N-acetyl-alpha-D-muramoyl-L-alanyl-gamma-D-glutamyl-meso-2,6-diaminopimelate + ADP + phosphate + H(+) [RHEA:23676]
Member: peptidoglycan glycosyltransferase (EC 2.4.99.28). Genes: pbpC (F1189_26385, A0A5M6ILG6), F1189_16490 (A0A5M6ISY4), F1189_14380 (A0A5M6IT65), mtgA (F1189_11740, A0A5M6IVH7), rodA (F1189_06860, A0A5M6IXL6)
  [GlcNAc-(1->4)-Mur2Ac(oyl-L-Ala-gamma-D-Glu-L-Lys-D-Ala-D-Ala)](n)-di-trans,octa-cis-undecaprenyl diphosphate + beta-D-GlcNAc-(1->4)-Mur2Ac(oyl-L-Ala-gamma-D-Glu-L-Lys-D-Ala-D-Ala)-di-trans,octa-cis-undecaprenyl diphosphate = [GlcNAc-(1->4)-Mur2Ac(oyl-L-Ala-gamma-D-Glu-L-Lys-D-Ala-D-Ala)](n+1)-di-trans,octa-cis-undecaprenyl diphosphate + di-trans,octa-cis-undecaprenyl diphosphate + H(+) [RHEA:23708]
Member: UDP-N-acetylmuramoyl-tripeptide--D-alanyl-D-alanine ligase (EC 6.3.2.10). Genes: murF (F1189_03975, A0A5M6IZ54)
  D-alanyl-D-alanine + UDP-N-acetyl-alpha-D-muramoyl-L-alanyl-gamma-D-glutamyl-meso-2,6-diaminopimelate + ATP = UDP-N-acetyl-alpha-D-muramoyl-L-alanyl-gamma-D-glutamyl-meso-2,6-diaminopimeloyl-D-alanyl-D-alanine + ADP + phosphate + H(+) [RHEA:28374]
Member: phospho-N-acetylmuramoyl-pentapeptide-transferase (EC 2.7.8.13). Genes: mraY (F1189_03980, A0A5M6IZ16)
  UDP-N-acetyl-alpha-D-muramoyl-L-alanyl-gamma-D-glutamyl-meso-2,6-diaminopimeloyl-D-alanyl-D-alanine + di-trans,octa-cis-undecaprenyl phosphate = di-trans,octa-cis-undecaprenyl diphospho-N-acetyl-alpha-D-muramoyl-L-alanyl-D-glutamyl-meso-2,6-diaminopimeloyl-D-alanyl-D-alanine + UMP [RHEA:28386]
Member: undecaprenyldiphospho-muramoylpentapeptide beta-N-acetylglucosaminyltransferase (EC 2.4.1.227). Genes: murG (F1189_03995, A0A5M6IZ10)
  di-trans,octa-cis-undecaprenyl diphospho-N-acetyl-alpha-D-muramoyl-L-alanyl-D-glutamyl-meso-2,6-diaminopimeloyl-D-alanyl-D-alanine + UDP-N-acetyl-alpha-D-glucosamine = di-trans,octa-cis-undecaprenyl diphospho-[N-acetyl-alpha-D-glucosaminyl-(1->4)]-N-acetyl-alpha-D-muramoyl-L-alanyl-D-glutamyl-meso-2,6-diaminopimeloyl-D-alanyl-D-alanine + UDP + H(+) [RHEA:31227]
Other members. Genes: F1189_13150 (A0A5M6IV56), F1189_10935 (A0A5M6IV81), murJ (F1189_05610, A0A5M6IY22)
